Cadherin signaling - Pseudonaja textilis (eastern brown snake)
KEGG pathway ptex04519
Organism: Pseudonaja textilis (eastern brown snake) (Eukaryotes > Animals > Reptiles > Squamata)
Derived from the reference map by orthology, which does not show that the pathway is active here.

Interactions and regulation (reference wiring, genes placed by orthology):
  The complex of WASF1 + ABI2 + BRK1 + NCKAP1/NCKAP1L + CYFIP2/CYFIP1 activates ARPC5 group (ARPC5, ARPC5L, ARPC4, ARPC1A, ARPC1B, ACTR3, ACTR3B, ACTR2, ARPC2).
  ARPC5 group activates ACTG1/ACTB.
  WNT16 group (WNT16, WNT4, WNT1, WNT2B, WNT3, WNT3A, WNT5B, WNT5A, WNT6, WNT7B, WNT7A, WNT10A, WNT10B, WNT9B, WNT9A) activates the complex of LRP6/LRP5 + FZD9 group (FZD9, FZD10, FZD2, FZD5, FZD8, FZD3, FZD7, FZD1, FZD4, FZD6).
  The complex of LRP6/LRP5 + FZD9 group activates DVL1/DVL3/DVL2.
  DVL1/DVL3/DVL2 inhibits the complex of GSK3B + AXIN1/AXIN2 + APC2/APC.
  CDH2 group (CDH2, CDH4, CDH5, CDH7, CDH10, CDH11, CDH12, CDH13, CDH15, CDH17, CDH18, CDH20, CDH26, CDH22, CDH1, 113448964 [CDH3], 113435640 [CDH19]) dissociates from CTNND1/CTNND2.
  CTNND1/CTNND2 activates VAV3/VAV1/VAV2.
  CTNND1/CTNND2 inhibits RHOC/RHOA/113443339 [RHOA].
  VAV3/VAV1/VAV2 activates CDC42 and RAC1/RAC2/RAC3.
  RHOC/RHOA/113443339 [RHOA] activates ROCK1/ROCK2.
  ROCK1/ROCK2 indirectly activates CHUK/IKBKB/IKBKG.
  CHUK/IKBKB/IKBKG phosphorylates NFKBIA.
  NFKBIA dissociates from the complex of NFKB1 + RELA.
  113448152 [PCDHGB] inhibits PTK2B and PTK2.
  PTK2B inhibits RAC1/RAC2/RAC3.
  PTK2B inhibits GSK3B by phosphorylation.
  RAC1/RAC2/RAC3 activates WASF1.
  AXIN1/AXIN2 activates the complex of GSK3B + APC2/APC + CSNK1A1.
  CTNNA1/CTNNA3/CTNNA2 inhibits CHUK/IKBKB/IKBKG.
  PPP1R1B inhibits PPP1CB/PPP1CA/PPP1CC.
  CDH2 group binds JUP and CTNND1/CTNND2.
  CDH2 group activates EGFR/ERBB2, FGFR1/113445646 [FGFR1], MET, FLT4/KDR, IGF1R and PDGFRA/PDGFRB.
  CTNND1/CTNND2 activates ARHGAP35.
  ARHGAP35 inhibits RHOC/RHOA/113443339 [RHOA].
  JUP binds CTNNA1/CTNNA3/CTNNA2.
  CTNNA1/CTNNA3/CTNNA2 binds WTIP/LIMD1, ACTG1/ACTB and AFDN group (AFDN, LIMA1, ACTN1, ACTN4).
  CTNNA1/CTNNA3/CTNNA2 activates the complex of WWC1 + NF2.
  WTIP/LIMD1 indirectly activates the complex of TEAD1 group (TEAD1, TEAD2, TEAD3, 113447783 [TEAD]) + YAP1/WWTR1.
  WTIP/LIMD1 inhibits the complex of LATS1/LATS2 + MOB1B.
  The complex of LATS1/LATS2 + MOB1B inhibits the complex of TEAD1 group + YAP1/WWTR1 by phosphorylation.
  AFDN group binds ACTG1/ACTB.
  WWC1 activates the complex of LATS1/LATS2 + MOB1B.
  NF2 activates the complex of SAV1 + STK3.
  The complex of SAV1 + STK3 activates LATS1/LATS2 by phosphorylation.
  PCDH7 group (PCDH7, PCDH11X, PCDH9, PCDH20, PCDH1) inhibits PPP1CB/PPP1CA/PPP1CC.
  PCDH10 group (PCDH10, PCDH18, PCDH17, PCDH8, PCDH19, 113436466 [PCDH12_17_18], 113452631 [PCDH12_17_18]) indirectly activates the complex of GSK3B + APC2/APC + CSNK1A1.
  PCDH10 group activates TAOK2/TAOK1/113451306 [TAO].
  PCDH10 group binds CDH2/CDH11.
  TAOK2/TAOK1/113451306 [TAO] activates MAP2K3 by phosphorylation.
  MAP2K3 activates MAPK11 group (MAPK11, MAPK12, MAPK13, MAPK14, 113447763 [P38], 113447794 [P38]) by phosphorylation.
  MAPK11 group activates the complex of CDH2 + PCDH10 group + TAOK2/TAOK1/113451306 [TAO].
  EGFR/ERBB2 indirectly activates RRAS2 group (RRAS2, RRAS, MRAS, HRAS, KRAS, NRAS, 113443525 [KRAS]).
  RRAS2 group activates RAF1.
  RAF1 activates MAP2K1/MAP2K2 by phosphorylation.
  MAP2K1/MAP2K2 activates MAPK3/MAPK1 by phosphorylation.
  PCDH10 group binds CDH2 and the complex of WASF1 + ABI2 + BRK1 + NCKAP1/NCKAP1L + CYFIP2/CYFIP1.
  The complex of WASF1 + ABI2 + BRK1 + NCKAP1/NCKAP1L + CYFIP2/CYFIP1 activates ARPC5 group.
  ACTG1/ACTB indirectly activates CDH2 and GABRR3 group (GABRR3, GABRA2, GABRA5, GABRB2, GABRB1, GABRB3, GABRD, GABRG2, GABRG3, GABRP, 113455218 [GABRR], 113455393 [GABRR], 113433479 [GABRA], 113435871 [GABRA], 113446747 [GABRA], 113446750 [GABRQ]).
  PCDH10 group binds GABRR3 group.
  ERBIN inhibits SHOC2.
  SHOC2 activates RRAS2 group.
  PKP1 inhibits the complex of YWHAQ group (YWHAQ, YWHAB, YWHAZ, YWHAE, YWHAG) + YAP1/WWTR1.
  PKP2 indirectly activates YAP1/WWTR1.
  PCDH15 binds the complex of LHFPL3 group (LHFPL3, LHFPL6, LHFPL2, LHFPL4, LHFPL5, 113443391 [LHFPL], 113446984 [LHFPL]) + TMIE + TMC1/TMC5/113452432 [TMC].
  USH1C/USH1G binds MYO1B group (MYO1B, MYO1F, MYO1E, MYO1D, MYO1H, MYO1C, MYO7A, 113449240 [MYO1], 113449959 [MYO1], 113452461 [MYO1]).
  WNT16 group activates the complex of LRP6/LRP5 + FZD9 group.
  DSG2 binds the complex of PKP3/PKP1/PKP2 + DSP + JUP.
  DSG2 indirectly activates GJA1 and SCN3B group (SCN3B, SCN1B, SCN2B, SCN4B).
  The complex of PKP3/PKP1/PKP2 + DSP + JUP binds KRT23 group (KRT23, DES, VIM, 113445512 [KRT2]).
  DCHS1 binds FAT4/PCDHGC5/113436464 [FAT4].
  FAT4/PCDHGC5/113436464 [FAT4] binds AMOTL2/AMOTL1, the complex of MPDZ + PALS1 and ATN1/RERE.
  CELSR3/CELSR2/CELSR1 binds the complex of CELSR3/CELSR2/CELSR1 + VANGL2.
  FAT2/FAT1/FAT3 binds ATN1/RERE, ABI2 group (ABI2, NCKAP1, NCKAP1L, CYFIP2, CYFIP1, BRK1, WASF1) and EVL/ENAH/VASP.
  VANGL2 activates PRICKLE3/PRICKLE1/PRICKLE2.
  WNT5B/WNT5A activates the complex of CELSR3/CELSR2/CELSR1 + FZD9 group.
  The complex of CELSR3/CELSR2/CELSR1 + FZD9 group activates the complex of DVL1/DVL3/DVL2 + ANKRD6.
  The complex of DVL1/DVL3/DVL2 + ANKRD6 activates DAAM2/DAAM1.
  The complex of DVL1/DVL3/DVL2 + ANKRD6 indirectly activates RAC1/RAC2/RAC3.
  DAAM2/DAAM1 dissociates from RHOC/RHOA/113443339 [RHOA].
  RHOC/RHOA/113443339 [RHOA] indirectly activates MAPK9/MAPK10/MAPK8.
  RAC1/RAC2/RAC3 indirectly activates MAPK9/MAPK10/MAPK8.

Genes:
  WNT2B (113444289): wingless-type MMTV integration site family, member 2 [K00182]
  WNT3 (113447816): wingless-type MMTV integration site family, member 3 [K00312]
  WNT3A (113449264): wingless-type MMTV integration site family, member 3 [K00312]
  WNT4 (113451597): wingless-type MMTV integration site family, member 4 [K00408]
  WNT5B (113447861): wingless-type MMTV integration site family, member 5 [K00444]
  WNT5A (113452365): wingless-type MMTV integration site family, member 5 [K00444]
  WNT6 (113441136): wingless-type MMTV integration site family, member 6 [K00445]
  WNT7B (113437442): wingless-type MMTV integration site family, member 7 [K00572]
  WNT7A (113450241): wingless-type MMTV integration site family, member 7 [K00572]
  WNT9B (113447851): wingless-type MMTV integration site family, member 9 [K01064]
  WNT9A (113449269): wingless-type MMTV integration site family, member 9 [K01064]
  WNT10A (113441162): wingless-type MMTV integration site family, member 10 [K01357]
  WNT10B (113445528): wingless-type MMTV integration site family, member 10 [K01357]
  WNT16 (113444354): wingless-type MMTV integration site family, member 16 [K01558]
  APC2 (113434980): adenomatous polyposis coli protein 2 [K02085]
  APC (113449025): adenomatous polyposis coli protein isoform X1 [K02085]
  AXIN1 (113438913): axin-1 [K02157]
  FZD2 (113447839): frizzled-2 [K02235]
  FZD3 (113446323): frizzled-3 [K02329]
  DVL1 (113446174): segment polarity protein dishevelled [K02353]
  DVL3 (113450525): segment polarity protein dishevelled [K02353]
  DVL2 (113451740): segment polarity protein dishevelled [K02353]
  FZD4 (113440425): frizzled-4 [K02354]
  FZD5 (113441011): frizzled-5 [K02375]
  FZD8 (113442467): frizzled-8 [K02375]
  FZD6 (113438240): frizzled-6 [K02376]
  FZD7 (113433932): frizzled-7 [K02432]
  FZD1 (113446451): frizzled-1 isoform X1 [K02432]
  NFKB1 (113434817): nuclear factor NF-kappa-B p105 subunit [K02580]
  TCF7 (113433747): transcription factor 7 [K02620]
  HRAS (113440320): GTPase HRas [K02833]
  FZD9 (113441455): frizzled-9 [K02842]
  FZD10 (113446523): frizzled-10 [K02842]
  LRP6 (113437276): low density lipoprotein receptor-related protein 5/6 [K03068]
  LRP5 (113440327): low density lipoprotein receptor-related protein 5/6 [K03068]
  GSK3B (113444530): glycogen synthase kinase-3 beta isoform X1 [K03083; EC 2.7.11.26]
  WNT1 (113445507): wingless-type MMTV integration site family, member 1 [K03209]
  EGFR (113437354): epidermal growth factor receptor [K04361; EC 2.7.10.1]
  FGFR1 (113445594): fibroblast growth factor receptor 1-like isoform X1 [K04362; EC 2.7.10.1]
  113445646: fibroblast growth factor receptor 1 isoform X1 [K04362; EC 2.7.10.1]
  PDGFRA (113435807): platelet-derived growth factor receptor alpha [K04363; EC 2.7.10.1]
  RAF1 (113452732): RAF proto-oncogene serine/threonine-protein kinase isoform X1 [K04366; EC 2.7.11.1]
  MAP2K1 (113442026): dual specificity mitogen-activated protein kinase kinase 1 [K04368; EC 2.7.12.2]
  MAP2K2 (113450336): dual specificity mitogen-activated protein kinase kinase 2 [K04369; EC 2.7.12.2]
  MAPK3 (113443485): mitogen-activated protein kinase 1-like [K04371; EC 2.7.11.24]
  MAPK1 (113446490): mitogen-activated protein kinase 1 [K04371; EC 2.7.11.24]
  AXIN2 (113443102): axin-2 [K04385]
  RAC1 (113438763): ras-related C3 botulinum toxin substrate 1 isoform X1 [K04392]
  CDC42 (113451601): cell division control protein 42 homolog [K04393]
  STK3 (113439872): serine/threonine-protein kinase 3 [K04412]
  TAOK2 (113443571): serine/threonine-protein kinase TAO2 isoform X1 [K04429; EC 2.7.11.1]
  113451306: serine/threonine-protein kinase TAO2-like [K04429; EC 2.7.11.1]
  TAOK1 (113451391): serine/threonine-protein kinase TAO1 [K04429; EC 2.7.11.1]
  MAP2K3 (113438784): dual specificity mitogen-activated protein kinase kinase 3 isoform X1 [K04432; EC 2.7.12.2]
  MAPK9 (113433784): mitogen-activated protein kinase 9 isoform X1 [K04440; EC 2.7.11.24]
  MAPK10 (113434600): mitogen-activated protein kinase 10 isoform X1 [K04440; EC 2.7.11.24]
  MAPK8 (113449402): mitogen-activated protein kinase 8 isoform X1 [K04440; EC 2.7.11.24]
  MAPK11 (113445070): mitogen-activated protein kinase 11 [K04441; EC 2.7.11.24]
  MAPK12 (113445079): mitogen-activated protein kinase 12 isoform X1 [K04441; EC 2.7.11.24]
  MAPK13 (113446951): p38 MAP kinase [K04441; EC 2.7.11.24]
  MAPK14 (113446987): p38 MAP kinase [K04441; EC 2.7.11.24]
  113447763: p38 MAP kinase [K04441; EC 2.7.11.24]
  113447794: p38 MAP kinase [K04441; EC 2.7.11.24]
  CHUK (113449389): inhibitor of nuclear factor kappa-B kinase subunit alpha [K04467; EC 2.7.11.10]
  TCF7L1 (113447733): transcription factor 7-like 1 [K04490]
  TCF7L2 (113439111): transcription factor 7-like 2 [K04491]
  LEF1 (113434797): lymphoid enhancer-binding factor 1 [K04492]
  EP300 (113433979): histone acetyltransferase p300 isoform X1 [K04498; EC 2.3.1.48]
  CREBBP (113438919): CREB-binding protein isoform X1 [K04498; EC 2.3.1.48]
  PSEN1 (113441950): presenilin 1 [K04505; EC 3.4.23.-]
  VANGL2 (113447472): vang-like [K04510]
  PRICKLE3 (113443355): prickle [K04511]
  PRICKLE1 (113444391): prickle [K04511]
  PRICKLE2 (113450643): prickle [K04511]
  DAAM2 (113433184): dishevelled associated activator of morphogenesis [K04512]
  DAAM1 (113435090): dishevelled associated activator of morphogenesis [K04512]
  113443339: Ras homolog gene family, member A [K04513]
  RHOC (113444262): rho-related GTP-binding protein RhoC [K04513]
  RHOA (113454387): transforming protein RhoA [K04513]
  ROCK1 (113435487): rho-associated protein kinase 1 isoform X1 [K04514; EC 2.7.11.39]
  PSEN2 (113433217): presenilin 2 [K04522; EC 3.4.23.-]
  CELSR1 (113437796): cadherin EGF LAG seven-pass G-type receptor 1 [K04600]
  CELSR2 (113446958): cadherin EGF LAG seven-pass G-type receptor 2-like [K04601]
  CELSR2 (113447791): cadherin EGF LAG seven-pass G-type receptor 2 [K04601]
  CELSR3 (113449722): LOW QUALITY PROTEIN: cadherin EGF LAG seven-pass G-type receptor 3 [K04602]
  NFKBIA (113443130): NF-kappa-B inhibitor alpha [K04734]
  RELA (113446671): transcription factor p65 isoform X1 [K04735]
  SCN1B (113448241): voltage-gated sodium channel type I beta [K04845]
  SCN2B (113441928): voltage-gated sodium channel type II beta [K04846]
  SCN3B (113441833): voltage-gated sodium channel type III beta [K04847]
  SCN4B (113441864): voltage-gated sodium channel type IV beta [K04848]
  ERBB2 (113447396): receptor tyrosine-protein kinase erbB-2 [K05083; EC 2.7.10.1]
  IGF1R (113442022): insulin-like growth factor 1 receptor [K05087; EC 2.7.10.1]
  PDGFRB (113433810): platelet-derived growth factor receptor beta isoform X1 [K05089; EC 2.7.10.1]
  FLT4 (113433804): vascular endothelial growth factor receptor 3 [K05097; EC 2.7.10.1]
  KDR (113435930): vascular endothelial growth factor receptor 2 [K05098; EC 2.7.10.1]
  MET (113444350): hepatocyte growth factor receptor [K05099; EC 2.7.10.1]
  RYK (113436790): RYK receptor-like tyrosine kinase [K05128; EC 2.7.10.1]
  113433479: gamma-aminobutyric acid receptor subunit alpha-1 [K05175]
  113435871: gamma-aminobutyric acid receptor subunit alpha-4-like [K05175]
  GABRA2 (113435952): gamma-aminobutyric acid receptor subunit alpha-2 [K05175]
  GABRA5 (113440815): gamma-aminobutyric acid receptor subunit alpha-5 [K05175]
  113446747: gamma-aminobutyric acid receptor subunit alpha-3-like [K05175]
  GABRB2 (113433649): gamma-aminobutyric acid receptor subunit beta-2 isoform X1 [K05181]
  GABRB1 (113435873): gamma-aminobutyric acid receptor subunit beta-1-like isoform X1 [K05181]
  GABRB3 (113440816): gamma-aminobutyric acid receptor subunit beta-3 isoform X1 [K05181]
  GABRD (113446287): LOW QUALITY PROTEIN: gamma-aminobutyric acid receptor subunit delta [K05184]
  GABRG2 (113433480): gamma-aminobutyric acid receptor subunit gamma-2 [K05186]
  GABRG3 (113440780): gamma-aminobutyric acid receptor subunit gamma-3 [K05186]
  GABRP (113442674): gamma-aminobutyric acid receptor subunit pi [K05189]
  GABRR3 (113436217): gamma-aminobutyric acid receptor subunit rho-3 [K05190]
  113455218: gamma-aminobutyric acid receptor subunit rho-1-like isoform X1 [K05190]
  113455393: gamma-aminobutyric acid receptor subunit rho-2-like [K05190]
  113446750: gamma-aminobutyric acid receptor subunit beta-4 isoform X1 [K05192]
  ATN1 (113444559): atrophin-1 (dentatorubral-pallidoluysian atrophy protein) [K05626]
  RERE (113446269): arginine-glutamic acid dipeptide repeats protein [K05628]
  CDH1 (113448977): cadherin-1 isoform X1 [K05689]
  CTNND1 (113448868): catenin (cadherin-associated protein), delta 1 [K05690]
  CTNNA1 (113442699): catenin alpha [K05691]
  CTNNA3 (113445385): catenin alpha [K05691]
  CTNNA2 (113448299): catenin alpha [K05691]
  ACTG1 (113437014): actin, cytoplasmic 2 [K05692]
  ACTB (113438798): actin, cytoplasmic 1 [K05692]
  ACTN1 (113441622): actinin alpha 1/4 [K05699]
  ACTN4 (113445909): actinin alpha 1/4 [K05699]
  AFDN (113439307): afadin [K05702]
  PTK2 (113446402): focal adhesion kinase 1 isoform X1 [K05725; EC 2.7.10.2]
  VAV3 (113436164): guanine nucleotide exchange factor VAV [K05730]
  VAV1 (113446912): guanine nucleotide exchange factor VAV [K05730]
  VAV2 (113448477): guanine nucleotide exchange factor VAV [K05730]
  ARHGAP35 (113446052): glucocorticoid receptor DNA-binding factor 1 [K05732]
  ENAH (113433230): enabled [K05746]
  CYFIP2 (113433844): cytoplasmic FMR1 interacting protein [K05749]
  CYFIP1 (113440869): cytoplasmic FMR1 interacting protein [K05749]
  NCKAP1 (113434024): NCK-associated protein 1 [K05750]
  NCKAP1L (113444835): NCK-associated protein 1 [K05750]
  ABI2 (113433926): abl interactor 2 [K05751]
  BRK1 (113454443): chromosome 3 open reading frame 10 [K05752]
  WASF1 (113455255): WAS protein family, member 1 [K05753]
  ARPC5 (113438064): actin related protein 2/3 complex, subunit 5 [K05754]
  ARPC5L (113443996): actin related protein 2/3 complex, subunit 5 [K05754]
  ARPC4 (113447624): actin related protein 2/3 complex, subunit 4 [K05755]
  ARPC1A (113438792): actin related protein 2/3 complex, subunit 1A/1B [K05757]
  ARPC1B (113438793): actin related protein 2/3 complex, subunit 1A/1B [K05757]
  ARPC2 (113441063): actin related protein 2/3 complex, subunit 2 [K05758]
  PTK2B (113446316): protein-tyrosine kinase 2-beta isoform X1 [K05871; EC 2.7.10.2]
  PALS1 (113441454): MAGUK p55 subfamily member 5 [K06091]
  MPDZ (113447922): multiple PDZ domain protein [K06095]
  AMOTL2 (113436789): angiomotin like [K06104]
  AMOTL1 (113440452): angiomotin like [K06104]
  PSENEN (113437420): presenilin enhancer 2 [K06170]
  NCSTN (113447470): nicastrin [K06171]
  APH1A (113449212): gamma-secretase subunit APH-1 [K06172]
  113449689: gamma-secretase subunit APH-1 [K06172]
  PPP1CB (113433198): serine/threonine-protein phosphatase PP1-beta catalytic subunit isoform X1 [K06269; EC 3.1.3.16]
  PPP1CA (113441108): serine/threonine-protein phosphatase PP1-alpha catalytic subunit [K06269; EC 3.1.3.16]
  PPP1CC (113448621): serine/threonine-protein phosphatase PP1-gamma catalytic subunit isoform X1 [K06269; EC 3.1.3.16]
  VASP (113450288): vasodilator-stimulated phosphoprotein [K06274]
  CDH5 (113445152): cadherin-5 [K06533]
  YWHAE (113450031): 14-3-3 protein epsilon [K06630]
  MOB1B (113447112): MOB kinase activator 1 [K06685]
  ADAM10 (113442309): disintegrin and metalloproteinase domain-containing protein 10 isoform X1 [K06704; EC 3.4.24.81]
  CDH2 (113435458): cadherin-2 [K06736]
  113448964: cadherin 3, type 1, P-cadherin [K06796]
  CDH4 (113434317): cadherin 4, type 1, R-cadherin [K06797]
  CDH7 (113435395): cadherin 7, type 2 [K06799]
  CDH10 (113436448): cadherin 10, type 2, T2-cadherin [K06802]
  CDH11 (113445114): cadherin 11, type 2, OB-cadherin [K06803]
  CDH12 (113436583): cadherin 12, type 2, N-cadherin 2 [K06804]
  CDH18 (113436482): cadherin 18, type 2 [K06805]
  113435640: cadherin 19, type 2 [K06806]
  CDH20 (113436453): cadherin 20, type 2 [K06807]
  CDH13 (113444993): cadherin-13 [K06808]
  CDH15 (113448908): cadherin 15, M-cadherin [K06809]
  CDH17 (113439928): cadherin 17, LI cadherin [K06811]
  CDH22 (113450554): cadherin 22 [K06812]
  IKBKB (113445889): inhibitor of nuclear factor kappa-B kinase subunit beta [K07209; EC 2.7.11.10]
  IKBKG (113443435): NF-kappa-B essential modulator isoform X1 [K07210]
  GJA1 (113439557): gap junction alpha-1 protein [K07372]
  DSG2 (113435454): desmoglein 2 [K07597]
  KRT23 (113450736): keratin, type I cytoskeletal 23-like [K07604]
  113445512: keratin, type II cytoskeletal 4-like [K07605]
  VIM (113446431): vimentin [K07606]
  DES (113441127): desmin [K07610]
  KRAS (113441228): GTPase KRas isoform X1 [K07827]
  113443525: GTPase KRas [K07827]
  NRAS (113444286): GTPase NRas [K07828]
  RRAS2 (113440235): ras-related protein R-Ras2 [K07830]
  RRAS (113442894): ras-related protein R-Ras [K07830]
  MRAS (113441159): ras-related protein M-Ras [K07831]
  RAC2 (113433327): ras-related C3 botulinum toxin substrate 2 [K07860]
  RAC3 (113437082): ras-related C3 botulinum toxin substrate 3 [K07861]
  LATS1 (113439680): serine/threonine-protein kinase LATS1/2 [K08791; EC 2.7.11.1]
  LATS2 (113441691): serine/threonine-protein kinase LATS1/2 [K08791; EC 2.7.11.1]
  CSNK1A1 (113433673): casein kinase 1, alpha [K08957; EC 2.7.11.1]
  TEAD1 (113439720): transcriptional enhancer factor [K09448]
  TEAD2 (113443651): transcriptional enhancer factor [K09448]
  TEAD3 (113446967): transcriptional enhancer factor [K09448]
  113447783: transcriptional enhancer factor [K09448]
  JUP (113449418): junction plakoglobin [K10056]
  MYO1B (113433993): unconventional myosin-Ib isoform X1 [K10356]
  MYO1F (113435278): unconventional myosin-If [K10356]
  MYO1E (113442246): unconventional myosin-Ie [K10356]
  MYO1D (113447824): unconventional myosin-Id [K10356]
  MYO1H (113448682): unconventional myosin-Ih [K10356]
  113449240: LOW QUALITY PROTEIN: unconventional myosin-Ie-like [K10356]
  113449959: unconventional myosin-Ig-like isoform X1 [K10356]
  MYO1C (113449995): unconventional myosin-Ic isoform X1 [K10356]
  113452461: unconventional myosin-Ia-like [K10356]
  MYO7A (113450174): myosin VIIa [K10359]
  DSP (113445729): desmoplakin [K10381]
  PKP1 (113444283): plakophilin 1 [K10387]
  PKP2 (113450931): plakophilin 2 [K12642]
  ERBIN (113447276): erbb2-interacting protein [K12796]
  PPP1R1B (113447414): protein phosphatase 1 regulatory subunit 1B isoform X1 [K15494]
  YWHAQ (113432970): 14-3-3 protein beta/theta/zeta [K16197]
  YWHAB (113434401): 14-3-3 protein beta/theta/zeta [K16197]
  YWHAZ (113438228): 14-3-3 protein beta/theta/zeta [K16197]
  YWHAG (113441493): 14-3-3 protein gamma [K16198]
  113448152: protocadherin gamma-B1-like [K16496]
  PCDH7 (113435801): protocadherin-7 [K16498]
  PCDH11X (113437786): protocadherin-11 X-linked [K16498]
  PCDH9 (113439448): protocadherin-9 [K16498]
  PCDH20 (113439497): protocadherin-20 [K16498]
  PCDH1 (113448153): protocadherin-1 isoform X1 [K16498]
  PCDH10 (113434580): protocadherin 12/17/18, delta 2 [K16499]
  PCDH18 (113434719): protocadherin 12/17/18, delta 2 [K16499]
  113436466: protocadherin 12/17/18, delta 2 [K16499]
  PCDH17 (113439454): protocadherin 12/17/18, delta 2 [K16499]
  PCDH8 (113439480): protocadherin 12/17/18, delta 2 [K16499]
  PCDH19 (113452629): protocadherin 12/17/18, delta 2 [K16499, K28837]
  113452631: protocadherin 12/17/18, delta 2 [K16499]
  PCDH15 (113444688): protocadherin-15 [K16500]
  FAT2 (113433827): protocadherin Fat 1/3 [K16506]
  FAT1 (113434655): protocadherin Fat 1/3 [K16506]
  FAT3 (113440434): protocadherin Fat 1/3 [K16506]
  DCHS1 (113450466): protocadherin-16/23 [K16507]
  FAT4 (113434705): protocadherin Fat 4 [K16669]
  113436464: protocadherin Fat 4 [K16669]
  PCDHGC5 (113448142): protocadherin Fat 4 [K16669]
  WTIP (113445287): Wilms tumor protein 1-interacting protein [K16682]
  LIMD1 (113447571): LIM domain-containing protein 1 isoform X1 [K16682]
  NF2 (113452484): merlin [K16684]
  WWC1 (113433658): protein KIBRA [K16685]
  SAV1 (113435142): scaffold protein salvador [K16686]
  YAP1 (113440468): transcriptional coactivator YAP1 [K16687]
  WWTR1 (113436889): WW domain-containing transcription regulator protein 1 [K16820]
  ACTR2 (113444192): actin-related protein 2 [K17260]
  ROCK2 (113432985): rho-associated protein kinase 2 [K17388; EC 2.7.11.39]
  ACTR3 (113445482): actin-related protein 3 [K18584]
  ACTR3B (113449006): actin-related protein 3 [K18584]
  SHOC2 (113439102): leucine-rich repeat protein SHOC2 [K19613]
  ANKRD6 (113455389): ankyrin repeat domain-containing protein 6 isoform X1 [K21435]
  USH1C (113440213): harmonin [K21877]
  USH1G (113436967): Usher syndrome type-1G protein [K21878]
  TMC1 (113438379): transmembrane channel-like protein 1 [K21988]
  113452432: transmembrane channel-like protein 5 isoform X1 [K21988]
  TMC5 (113452435): transmembrane channel-like protein 5 isoform X1 [K21988]
  CDH26 (113434531): cadherin 26 [K22658]
  LIMA1 (113447288): LIM domain and actin-binding protein 1 [K23026]
  EVL (113434997): Ena/VASP-like protein [K23487]
  CTNND2 (113436570): catenin delta-2 [K23491]
  LHFPL3 (113436910): LHFPL tetraspan subfamily member protein [K23893]
  LHFPL6 (113442718): LHFPL tetraspan subfamily member protein [K23893]
  113443391: LHFPL tetraspan subfamily member protein [K23893]
  113446984: LHFPL tetraspan subfamily member protein [K23893]
  LHFPL2 (113447513): LHFPL tetraspan subfamily member protein [K23893]
  LHFPL4 (113447644): LHFPL tetraspan subfamily member protein [K23893]
  LHFPL5 (113447795): LHFPL tetraspan subfamily member protein [K23893]
  TMIE (113451218): transmembrane inner ear expressed protein [K23907]
  PKP3 (113440337): plakophilin 3 [K28841]
